Organism: Roseovarius spongiae. Proteins placed by automatic annotation (unreviewed entries).

Sub-pathway: dinitrogen from nitrate
Step 2 of 4: nitrite reductase (NO-forming) (EC 1.7.2.1). Genes: nirK (D6850_01000, A0A3A8AWW6)
  nitric oxide + Fe(III)-[cytochrome c] + H2O = Fe(II)-[cytochrome c] + nitrite + 2 H(+) [RHEA:15233]

Pathway: nitrate reduction (denitrification) (nitrogen metabolism) in Roseovarius spongiae.
